2-deoxy-D-ribose 1-phosphate degradation in Penicilliopsis zonata CBS 506.65

Class: Carbohydrate degradation. Proteins placed by automatic annotation (unreviewed entries).

Sub-pathway: D-glyceraldehyde 3-phosphate and acetaldehyde from 2-deoxy-alpha-D-ribose 1-phosphate
Step 2 of 2: deoxyribose-phosphate aldolase (EC 4.1.2.4). Genes: ASPZODRAFT_161671 (A0A1L9S8G1)
  2-deoxy-D-ribose 5-phosphate = D-glyceraldehyde 3-phosphate + acetaldehyde [RHEA:12821]
